Pyridoxal 5'-phosphate salvage in Phormidesmis priestleyi ULC007

Class: Cofactor metabolism. Proteins placed by automatic annotation (unreviewed entries).

Sub-pathway: pyridoxal 5'-phosphate from pyridoxine 5'-phosphate
Step 1 of 1: pyridoxal 5'-phosphate synthase (EC 1.4.3.5). Genes: pdxH (C7B65_14560, A0A2T1DE27)
  pyridoxine 5'-phosphate + O2 = pyridoxal 5'-phosphate + H2O2 [RHEA:15149]
  pyridoxamine 5'-phosphate + O2 + H2O = pyridoxal 5'-phosphate + H2O2 + NH4(+) [RHEA:15817]
